Cell wall organisation > sporopollenin > biosynthesis > acyl-CoA synthetase (ACS5)
Helianthus annuus, MapMan bin assignment (PLAZA 5.0)

Identifier: 21.8.1.3
Parent bin: Cell wall organisation > sporopollenin > biosynthesis

Genes assigned to this bin (2):
- HanXRQChr08g0207901
- HanXRQChr12g0361231
